EMBL GEMs Desulfoluna spongiiphila AA1: Glycolysis / Gluconeogenesis
Organism: Desulfoluna spongiiphila AA1
19 reactions and 27 genes.
The model file names no subsystems; reactions are grouped by the subsystem or pathway that their identifiers have in BiGG, VMH, KEGG or MetaCyc, so a group may be only a fragment of its pathway.

1. Enolase, EC 4.2.1.11
   D-Glycerate 2-phosphate ⇌ H2O + Phosphoenolpyruvate  (cytosol)
   Genes: WP_092210566.1 or WP_092212264.1

2. Pyruvate kinase, EC 2.7.1.40
   ADP + H+ + Phosphoenolpyruvate → ATP + Pyruvate  (cytosol)
   Genes: WP_092207871.1 or WP_092210567.1 or WP_092214440.1

3. L-lactate dehydrogenase, EC 1.1.1.27
   L-Lactate + NAD+ ⇌ H+ + NADH + Pyruvate  (cytosol)
   Genes: WP_092215794.1

4. Phosphoenolpyruvate synthase, EC 2.7.9.2
   ATP + H2O + Pyruvate → AMP + 2 H+ + Phosphoenolpyruvate + Phosphate  (cytosol)
   Genes: WP_092213096.1

5. Glycine-cleavage complex, EC 1.8.1.4
   NAD+ + Dihydrolipolprotein → H+ + NADH + Lipoylprotein  (cytosol)
   Genes: WP_092208266.1

6. PEPCK re, EC 4.1.1.32
   GTP + Oxaloacetate → CO2 + GDP + Phosphoenolpyruvate  (cytosol)
   Genes: WP_092211434.1

7. Phosphoglycerate mutase, EC 5.4.2.12
   D-Glycerate 2-phosphate ⇌ 3-Phospho-D-glycerate  (cytosol)
   Genes: WP_092210560.1 or WP_092212306.1 or WP_092213455.1

8. Phosphoglycerate kinase, EC 2.7.2.3
   3-Phospho-D-glycerate + ATP ⇌ 3-Phospho-D-glyceroyl phosphate + ADP  (cytosol)
   Genes: WP_092210569.1 or WP_092210687.1

9. Glyceraldehyde-3-phosphate dehydrogenase, EC 1.2.1.59
   Glyceraldehyde 3-phosphate + NAD+ + Phosphate ⇌ 3-Phospho-D-glyceroyl phosphate + H+ + NADH  (cytosol)
   Genes: WP_092210570.1 or WP_092215280.1

10. Fructose 6-phosphate aldolase, EC 4.1.2
   D-Fructose 6-phosphate ⇌ Dihydroxyacetone + Glyceraldehyde 3-phosphate  (cytosol)

11. Fructose-bisphosphate aldolase, EC 4.1.2.13
   D-Fructose 1,6-bisphosphate ⇌ Dihydroxyacetone phosphate + Glyceraldehyde 3-phosphate  (cytosol)
   Genes: WP_092210435.1 or WP_092215866.1

12. Triose-phosphate isomerase, EC 5.3.1.1
   Dihydroxyacetone phosphate ⇌ Glyceraldehyde 3-phosphate  (cytosol)
   Genes: WP_092210561.1 or WP_092210569.1 or WP_092215278.1

13. Fructose-bisphosphatase, EC 3.1.3.11
   D-Fructose 1,6-bisphosphate + H2O → D-Fructose 6-phosphate + Phosphate  (cytosol)
   Genes: WP_092215268.1

14. Phosphofructokinase (ppi-dependent, EC 2.7.1.90
   D-Fructose 6-phosphate + Diphosphate → D-Fructose 1,6-bisphosphate + H+ + Phosphate  (cytosol)
   Genes: WP_092212064.1

15. 1,4-alpha-glucan branching enzyme (glycogen -> bglycogen), EC 2.4.1.18
   Glycogen → Branching glycogen  (cytosol)

16. Glycogen phosphorylase, EC 2.4.1.1
   Branching glycogen + Phosphate → D-Glucose 1-phosphate  (cytosol)
   Genes: WP_092207997.1

17. Glucose-1-phosphate adenylyltransferase, EC 2.7.7.27
   ATP + D-Glucose 1-phosphate + H+ → ADPglucose + Diphosphate  (cytosol)
   Genes: WP_092214901.1

18. Glycogen synthase (ADPGlc), EC 2.4.1.21
   ADPglucose → ADP + Glycogen + H+  (cytosol)
   Genes: WP_092207392.1 or WP_092210625.1

19. Glycogen phosphorylase
   Glycogen + Phosphate → D-Glucose 1-phosphate  (cytosol)
   Genes: WP_092207997.1 or WP_092210624.1

Genes: WP_092210566.1, WP_092212264.1, WP_092210435.1, WP_092215866.1, WP_092215268.1, WP_092210570.1, WP_092215280.1, WP_092208266.1, WP_092207997.1, WP_092210624.1, WP_092207392.1, WP_092210625.1, WP_092214901.1, WP_092215794.1, WP_092211434.1, WP_092212064.1, WP_092210569.1, WP_092210687.1, WP_092210560.1, WP_092212306.1, WP_092213455.1, WP_092213096.1, WP_092207871.1, WP_092210567.1, WP_092214440.1, WP_092210561.1, WP_092215278.1